One subsystem of EMBL GEMs Desulfobacula toluolica Tol2, a genome-scale metabolic model of Desulfobacula toluolica Tol2: 3 reactions and 7 genes.
The model file names no subsystems; reactions are grouped by the subsystem or pathway that their identifiers have in BiGG, VMH, KEGG or MetaCyc, so a group may be only a fragment of its pathway.

- Crotonoyl-CoA + H+ + NADH => Butanoyl-CoA + NAD+ in the cytosol. Acyl-CoA dehydrogenase (butanoyl-CoA) (EC 1.3.99.2), encoded by WP_014956194.1 or WP_014956219.1 or WP_014958617.1.
- H+ + Trans-Hex-2-enoyl-CoA + NADH => Hexanoyl-CoA (n-C6:0CoA) + NAD+ in the cytosol. Acyl-CoA dehydrogenase (hexanoyl-CoA) (EC 1.3.1.44), encoded by WP_014956219.1 or WP_014958617.1.
- ATP + CoA + Tetradecanoate (n-C14:0) => AMP + Diphosphate + Tetradecanoyl-CoA (n-C14:0CoA) in the cytosol. Fatty acid  CoA ligase  tetradecanoate, encoded by WP_014956030.1 or WP_014957105.1 or WP_014959054.1 or WP_014959151.1.

Subsystem: Fatty Acid Degradation